Membrane Metabolism in Mycobacterium brisbanense JCM15654
Subsystem of EMBL GEMs Mycobacterium brisbanense JCM15654, a genome-scale metabolic model of Mycobacterium brisbanense JCM15654. It holds 13 reactions and 4 genes.
The model file names no subsystems; reactions are grouped by the subsystem or pathway that their identifiers have in BiGG, VMH, KEGG or MetaCyc, so a group may be only a fragment of its pathway.

1. FASm220
   3 H+ + (S)-Methylmalonyl-CoA + 2 NADPH + Arachidic acid → CO2 + CoA + H2O + 2 NADP+ + Methyl behenic acid  (cytosol)
   Genes: WP_062831871.1

2. FASm240
   3 H+ + (S)-Methylmalonyl-CoA + 2 NADPH + Methyl behenic acid → CO2 + CoA + H2O + 2 NADP+ + Dimethyl lignoceric acid  (cytosol)
   Genes: WP_062831871.1

3. FASm260
   3 H+ + (S)-Methylmalonyl-CoA + 2 NADPH + Dimethyl lignoceric acid → CO2 + CoA + H2O + 2 NADP+ + Tri-methyl hexacosanoate  (cytosol)
   Genes: WP_062831871.1

4. FASm280
   3 H+ + (S)-Methylmalonyl-CoA + 2 NADPH + Tri-methyl hexacosanoate → CO2 + CoA + H2O + 2 NADP+ + Tetra-methyl octacosanoate  (cytosol)
   Genes: WP_062831871.1

5. PDIMAS
   2 H+ + 2 Tetra-methyl octacosanoate + Phthiocerol A → 2 H2O + Phthiocerol dimycocerosate A (Mtb)  (cytosol)
   Genes: WP_062831875.1

6. GGLUCT2
   5 L Glutamyl L alanine → L-Alanine + 5-Oxoproline  (cytosol)

7. ARACHTA
   Acyl carrier protein + Arachidyl coenzyme A ⇌ CoA + Eicosanoyl-ACP (n-C20:0)  (cytosol)

8. PREPTHS
   14 H+ + 2 Malonyl-CoA + 2 (S)-Methylmalonyl-CoA + 10 NADPH + Eicosanoyl-ACP (n-C20:0) → 2 CO2 + 4 CoA + 5 H2O + 10 NADP+ + Phthiocerol precursor bound ACP  (cytosol)

9. PREPHACPH
   H2O + Phthiocerol precursor bound ACP → Acyl carrier protein + H+ + Phthiocerol precursor  (cytosol)
   Genes: WP_062831912.1

10. PREPTTA
   Acyl carrier protein + Phthiocerol precursor bound coenzyme A ⇌ CoA + Phthiocerol precursor bound ACP  (cytosol)

11. FACOALPREPH
   ATP + CoA + Phthiocerol precursor → AMP + Diphosphate + Phthiocerol precursor bound coenzyme A  (cytosol)
   Genes: WP_062831885.1

12. PHTHDLS
   H+ + Phthiocerol precursor → CO2 + Phthiodolone  (cytosol)

13. PHTHS
   S-Adenosyl-L-methionine + NADPH + Phthiodolone → S-Adenosyl-L-homocysteine + NADP+ + Phthiocerol A  (cytosol)

Genes: WP_062831885.1, WP_062831871.1, WP_062831875.1, WP_062831912.1